Pathway: Pinene, camphor and geraniol degradation - Rhodococcus gordoniae
KEGG pathway rgor00907
Organism: Rhodococcus gordoniae (Prokaryotes > Bacteria > Actinomycetota > Rhodococcus)
Genes are placed on KEGG's reference pathway by orthology. The organism may not use every step.
Class: Metabolism > Metabolism of terpenoids and polyketides

Reactions:
3-Hydroxy-3-(4-methylpent-3-en-1-yl)glutaryl-CoA => 7-Methyl-3-oxo-6-octenoyl-CoA. 3-Hydroxy-3-(4-methylpent-3-en-1-yl)glutaryl-CoA <=> 7-Methyl-3-oxo-6-octenoyl-CoA + Acetate (R08090, EC 4.1.3.4). Catalysed by hydroxymethylglutaryl-CoA lyase: NMQ04_06305.
7-Methyl-3-oxo-6-octenoyl-CoA => 5-Methylhex-4-enoyl-CoA. 7-Methyl-3-oxo-6-octenoyl-CoA + CoA <=> 5-Methylhex-4-enoyl-CoA + Acetyl-CoA (R08091, EC 2.3.1.16). Catalysed by acetyl-CoA acyltransferase: NMQ04_00705, NMQ04_02635, NMQ04_02855, NMQ04_08070, NMQ04_20210, NMQ04_22540, NMQ04_22570.
(2E)-5-Methylhexa-2,4-dienoyl-CoA => 3-Hydroxy-5-methylhex-4-enoyl-CoA. (2E)-5-Methylhexa-2,4-dienoyl-CoA + H2O <=> 3-Hydroxy-5-methylhex-4-enoyl-CoA (R08093, EC 4.2.1.17). Catalysed by enoyl-CoA hydratase: NMQ04_07270, NMQ04_13780; 3-hydroxyacyl-CoA dehydrogenase / enoyl-CoA hydratase / 3-hydroxybutyryl-CoA epimerase: NMQ04_01710.
3-Hydroxy-5-methylhex-4-enoyl-CoA => 5-Methyl-3-oxo-4-hexenoyl-CoA. 3-Hydroxy-5-methylhex-4-enoyl-CoA + NAD+ <=> 5-Methyl-3-oxo-4-hexenoyl-CoA + NADH + H+ (R08094, EC 1.1.1.35). Catalysed by 3-hydroxyacyl-CoA dehydrogenase / enoyl-CoA hydratase / 3-hydroxybutyryl-CoA epimerase: NMQ04_01710.
5-Methyl-3-oxo-4-hexenoyl-CoA => 3-Methylcrotonyl-CoA. 5-Methyl-3-oxo-4-hexenoyl-CoA + CoA <=> 3-Methylcrotonyl-CoA + Acetyl-CoA (R08095, EC 2.3.1.16). Catalysed by acetyl-CoA acyltransferase: NMQ04_00705, NMQ04_02635, NMQ04_02855, NMQ04_08070, NMQ04_20210, NMQ04_22540, NMQ04_22570.
cis-2-Methyl-5-isopropylhexa-2,5-dienoyl-CoA => 3-Hydroxy-2,6-dimethyl-5-methylene-heptanoyl-CoA. cis-2-Methyl-5-isopropylhexa-2,5-dienoyl-CoA + H2O <=> 3-Hydroxy-2,6-dimethyl-5-methylene-heptanoyl-CoA (R06411, EC 4.2.1.17). Catalysed by enoyl-CoA hydratase: NMQ04_07270, NMQ04_13780; 3-hydroxyacyl-CoA dehydrogenase / enoyl-CoA hydratase / 3-hydroxybutyryl-CoA epimerase: NMQ04_01710.
trans-2-Methyl-5-isopropylhexa-2,5-dienoyl-CoA => 3-Hydroxy-2,6-dimethyl-5-methylene-heptanoyl-CoA. trans-2-Methyl-5-isopropylhexa-2,5-dienoyl-CoA + H2O <=> 3-Hydroxy-2,6-dimethyl-5-methylene-heptanoyl-CoA (R06412, EC 4.2.1.17). Catalysed by enoyl-CoA hydratase: NMQ04_07270, NMQ04_13780; 3-hydroxyacyl-CoA dehydrogenase / enoyl-CoA hydratase / 3-hydroxybutyryl-CoA epimerase: NMQ04_01710.
